KEGG_2-AMINO-4-HYDROXY-6-HYDROXYMETHYLDIHYDROPTERIDINE_DIPHOSPHOKINASE_/_DIHYDROPTEROATE_SYNTHASE
Populus trichocarpa, PlantGSEA

2-amino-4-hydroxy-6-hydroxymethyldihydropteridine diphosphokinase / dihydropteroate synthase

Genes (1):
- Potri.008G097400
